Fatty acid degradation - Nocardiopsis akebiae
KEGG pathway nake00071
Organism: Nocardiopsis akebiae (Prokaryotes > Bacteria > Actinomycetota > Nocardiopsis)
Derived from the reference map by orthology, which does not show that the pathway is active here.
Class: Metabolism > Lipid metabolism

## beta-Oxidation (module M00087, partly present)
1. Palmitoyl-CoA => trans-Hexadec-2-enoyl-CoA. Palmitoyl-CoA + FAD <=> trans-Hexadec-2-enoyl-CoA + FADH2 (R01279, EC 1.3.3.6, 1.3.8.7, 1.3.8.8). Catalysed by acyl-CoA oxidase: KGD83_09510; acyl-CoA dehydrogenase: KGD83_19950, KGD83_10995; long-chain-acyl-CoA dehydrogenase: KGD83_04425.
2. trans-Hexadec-2-enoyl-CoA <=> (S)-3-Hydroxyhexadecanoyl-CoA. (S)-3-Hydroxyhexadecanoyl-CoA <=> trans-Hexadec-2-enoyl-CoA + H2O (R04738, EC 4.2.1.17). Catalysed by enoyl-CoA hydratase: KGD83_24560.
3. (S)-3-Hydroxyhexadecanoyl-CoA <=> 3-Oxopalmitoyl-CoA. Reaction R04737. No gene is listed for this step.
4. 3-Oxopalmitoyl-CoA <=> Tetradecanoyl-CoA + Acetyl-CoA. Tetradecanoyl-CoA + Acetyl-CoA <=> CoA + 3-Oxopalmitoyl-CoA (R03991, EC 2.3.1.16). Catalysed by acetyl-CoA acyltransferase: KGD83_11395.
5. Tetradecanoyl-CoA => trans-Tetradec-2-enoyl-CoA. Tetradecanoyl-CoA + FAD <=> trans-Tetradec-2-enoyl-CoA + FADH2 (R03990, EC 1.3.3.6, 1.3.8.7, 1.3.8.8). Catalysed by acyl-CoA oxidase: KGD83_09510; acyl-CoA dehydrogenase: KGD83_19950, KGD83_10995; long-chain-acyl-CoA dehydrogenase: KGD83_04425.
6. trans-Tetradec-2-enoyl-CoA <=> (S)-3-Hydroxytetradecanoyl-CoA. (S)-3-Hydroxytetradecanoyl-CoA <=> trans-Tetradec-2-enoyl-CoA + H2O (R04740, EC 4.2.1.17). Catalysed by enoyl-CoA hydratase: KGD83_24560.
7. (S)-3-Hydroxytetradecanoyl-CoA <=> 3-Oxotetradecanoyl-CoA. Reaction R04739. No gene is listed for this step.
8. 3-Oxotetradecanoyl-CoA <=> Lauroyl-CoA + Acetyl-CoA. Lauroyl-CoA + Acetyl-CoA <=> CoA + 3-Oxotetradecanoyl-CoA (R03858, EC 2.3.1.16). Catalysed by acetyl-CoA acyltransferase: KGD83_11395.
9. Lauroyl-CoA => 2-trans-Dodecenoyl-CoA. Lauroyl-CoA + FAD <=> 2-trans-Dodecenoyl-CoA + FADH2 (R03857, EC 1.3.3.6, 1.3.8.7, 1.3.8.8). Catalysed by acyl-CoA oxidase: KGD83_09510; acyl-CoA dehydrogenase: KGD83_19950, KGD83_10995; long-chain-acyl-CoA dehydrogenase: KGD83_04425.
10. 2-trans-Dodecenoyl-CoA <=> (S)-3-Hydroxydodecanoyl-CoA. (S)-3-Hydroxydodecanoyl-CoA <=> 2-trans-Dodecenoyl-CoA + H2O (R04170, EC 4.2.1.17). Catalysed by enoyl-CoA hydratase: KGD83_24560.
11. (S)-3-Hydroxydodecanoyl-CoA <=> 3-Oxododecanoyl-CoA. Reaction R04741. No gene is listed for this step.
12. 3-Oxododecanoyl-CoA <=> Decanoyl-CoA + Acetyl-CoA. Decanoyl-CoA + Acetyl-CoA <=> CoA + 3-Oxododecanoyl-CoA (R04742, EC 2.3.1.16). Catalysed by acetyl-CoA acyltransferase: KGD83_11395.
13. Decanoyl-CoA => trans-Dec-2-enoyl-CoA. Decanoyl-CoA + FAD <=> trans-Dec-2-enoyl-CoA + FADH2 (R04754, EC 1.3.3.6, 1.3.8.7, 1.3.8.8). Catalysed by acyl-CoA oxidase: KGD83_09510; acyl-CoA dehydrogenase: KGD83_19950, KGD83_10995; long-chain-acyl-CoA dehydrogenase: KGD83_04425.
14. trans-Dec-2-enoyl-CoA <=> (S)-Hydroxydecanoyl-CoA. (S)-Hydroxydecanoyl-CoA <=> trans-Dec-2-enoyl-CoA + H2O (R04744, EC 4.2.1.17). Catalysed by enoyl-CoA hydratase: KGD83_24560.
15. (S)-Hydroxydecanoyl-CoA <=> 3-Oxodecanoyl-CoA. Reaction R04743. No gene is listed for this step.
16. 3-Oxodecanoyl-CoA <=> Octanoyl-CoA + Acetyl-CoA. Octanoyl-CoA + Acetyl-CoA <=> CoA + 3-Oxodecanoyl-CoA (R03778, EC 2.3.1.16). Catalysed by acetyl-CoA acyltransferase: KGD83_11395.
17. Octanoyl-CoA => trans-Oct-2-enoyl-CoA. Octanoyl-CoA + FAD <=> trans-Oct-2-enoyl-CoA + FADH2 (R03777, EC 1.3.3.6, 1.3.8.7, 1.3.8.8). Catalysed by acyl-CoA oxidase: KGD83_09510; acyl-CoA dehydrogenase: KGD83_19950, KGD83_10995; long-chain-acyl-CoA dehydrogenase: KGD83_04425.
18. trans-Oct-2-enoyl-CoA <=> (S)-3-Hydroxyoctanoyl-CoA. (S)-3-Hydroxyoctanoyl-CoA <=> trans-Oct-2-enoyl-CoA + H2O (R04746, EC 4.2.1.17). Catalysed by enoyl-CoA hydratase: KGD83_24560.
19. (S)-3-Hydroxyoctanoyl-CoA <=> 3-Oxooctanoyl-CoA. Reaction R04745. No gene is listed for this step.
20. 3-Oxooctanoyl-CoA <=> Hexanoyl-CoA + Acetyl-CoA. Hexanoyl-CoA + Acetyl-CoA <=> CoA + 3-Oxooctanoyl-CoA (R04747, EC 2.3.1.16). Catalysed by acetyl-CoA acyltransferase: KGD83_11395.
21. Hexanoyl-CoA => trans-Hex-2-enoyl-CoA. Hexanoyl-CoA + FAD <=> trans-Hex-2-enoyl-CoA + FADH2 (R04751, EC 1.3.3.6, 1.3.8.7, 1.3.8.8). Catalysed by acyl-CoA oxidase: KGD83_09510; acyl-CoA dehydrogenase: KGD83_19950, KGD83_10995; long-chain-acyl-CoA dehydrogenase: KGD83_04425.
22. trans-Hex-2-enoyl-CoA <=> (S)-Hydroxyhexanoyl-CoA. (S)-Hydroxyhexanoyl-CoA <=> trans-Hex-2-enoyl-CoA + H2O (R04749, EC 4.2.1.17). Catalysed by enoyl-CoA hydratase: KGD83_24560.
23. (S)-Hydroxyhexanoyl-CoA <=> 3-Oxohexanoyl-CoA. Reaction R04748. No gene is listed for this step.
24. 3-Oxohexanoyl-CoA <=> Butanoyl-CoA + Acetyl-CoA. Acetyl-CoA + Butanoyl-CoA <=> CoA + 3-Oxohexanoyl-CoA (R01177, EC 2.3.1.16, 2.3.1.9). Catalysed by acetyl-CoA C-acetyltransferase: KGD83_24040, KGD83_25400, KGD83_04435; acetyl-CoA acyltransferase: KGD83_11395.
25. Butanoyl-CoA => Crotonoyl-CoA. Butanoyl-CoA + FAD <=> FADH2 + Crotonoyl-CoA (R01175, EC 1.3.3.6, 1.3.8.7). Catalysed by acyl-CoA oxidase: KGD83_09510; acyl-CoA dehydrogenase: KGD83_19950, KGD83_10995.
26. Crotonoyl-CoA <=> (S)-3-Hydroxybutanoyl-CoA. (S)-3-Hydroxybutanoyl-CoA <=> Crotonoyl-CoA + H2O (R03026, EC 4.2.1.17). Catalysed by enoyl-CoA hydratase: KGD83_24560.
27. (S)-3-Hydroxybutanoyl-CoA <=> Acetoacetyl-CoA. Reaction R01975. No gene is listed for this step.
28. Acetoacetyl-CoA <=> Acetyl-CoA. 2 Acetyl-CoA <=> CoA + Acetoacetyl-CoA (R00238, EC 2.3.1.16, 2.3.1.9). Catalysed by acetyl-CoA C-acetyltransferase: KGD83_24040, KGD83_25400, KGD83_04435; acetyl-CoA acyltransferase: KGD83_11395.

## Further reactions
* Hexadecanoic acid <=> Palmitoyl-CoA. ATP + Hexadecanoic acid + CoA <=> AMP + Palmitoyl-CoA + Diphosphate (R01280, EC 6.2.1.3). Catalysed by long-chain-fatty-acid---CoA ligase: KGD83_08435, KGD83_09610, KGD83_09960, KGD83_15785.
* Glutaryl-CoA => Crotonoyl-CoA. Glutaryl-CoA + FAD <=> FADH2 + Crotonoyl-CoA + CO2 (R02487, EC 1.3.8.6). Catalysed by glutaryl-CoA dehydrogenase: KGD83_21390.
* Primary alcohol <=> Aldehyde. Primary alcohol + NAD+ <=> Aldehyde + NADH + H+ (R00623, EC 1.1.1.1). Catalysed by S-(hydroxymethyl)glutathione dehydrogenase / alcohol dehydrogenase: KGD83_14320; alcohol dehydrogenase, propanol-preferring: KGD83_19320, KGD83_20035.
* Aldehyde <=> Fatty acid. Aldehyde + NAD+ + H2O <=> Fatty acid + NADH + H+ (R00631, EC 1.2.1.3). Catalysed by aldehyde dehydrogenase (NAD+): KGD83_08020, KGD83_09375, KGD83_15920.
* Fatty acid => alpha-Hydroxy fatty acid. [Reduced NADPH---hemoprotein reductase] + Fatty acid + Oxygen <=> alpha-Hydroxy fatty acid + [Oxidized NADPH---hemoprotein reductase] + H2O (R04121, EC 1.14.14.1). Catalysed by cytochrome P450 / NADPH-cytochrome P450 reductase: KGD83_12380.

## Modules complete in this genome
* beta-Oxidation, acyl-CoA synthesis (M00086)
